Organism: Oryza sativa Japonica Group
Source: MapMan bin assignment (MapMan store resource 541)

Genes assigned to this bin (3):
- LOC4337785 (serine/threonine-protein phosphatase BSL1 homolog)
- LOC107277011 (serine/threonine-protein phosphatase BSL2 homolog)
- LOC4352808 (serine/threonine-protein phosphatase BSL2 homolog)

MapMan bin: Phytohormone action > brassinosteroid > perception and signal transduction > protein phosphatase (BSU/BSL)
Identifier: 11.3.2.2
Parent bin: Phytohormone action > brassinosteroid > perception and signal transduction
